# DNA damage response > nucleotide excision repair (NER) > XPF-ERCC1 DNA repair endonuclease complex

Organism: Petunia axillaris
Source: MapMan bin assignment (PLAZA 5.0)

DNA damage response > nucleotide excision repair (NER) > XPF-ERCC1 DNA repair endonuclease complex > endonuclease component XPF (1):
Peaxi162Scf00301g00615

DNA damage response > nucleotide excision repair (NER) > XPF-ERCC1 DNA repair endonuclease complex > scaffolding component ERCC1 (1):
Peaxi162Scf00274g00026

Identifier: 14.6.4
Parent bin: DNA damage response > nucleotide excision repair (NER)
Child terms with annotated genes: DNA damage response > nucleotide excision repair (NER) > XPF-ERCC1 DNA repair endonuclease complex > endonuclease component XPF (1); DNA damage response > nucleotide excision repair (NER) > XPF-ERCC1 DNA repair endonuclease complex > scaffolding component ERCC1 (1)
